DTTP biosynthesis in Acidocella aromatica

Class: Pyrimidine metabolism. Proteins placed by automatic annotation (unreviewed entries).

Member: thymidylate synthase (FAD) (EC 2.1.1.148). Genes: thyX (HNP71_001184, A0A840VAY3)
  dUMP + (6R)-5,10-methylene-5,6,7,8-tetrahydrofolate + NADPH + H(+) = dTMP + (6S)-5,6,7,8-tetrahydrofolate + NADP(+) [RHEA:29043]
